EMBL GEMs Mycobacterium parafortuitum CCUG 20999: Transport
Organism: Mycobacterium parafortuitum CCUG 20999
92 reactions and 85 genes.
The model file names no subsystems; reactions are grouped by the subsystem or pathway that their identifiers have in BiGG, VMH, KEGG or MetaCyc, so a group may be only a fragment of its pathway.

1. 2 Phosphoglycolate transport inout via proton symport
   H+ [extracellular space] + 2-Phosphoglycolate [extracellular space] ⇌ 2-Phosphoglycolate [cytosol] + H+ [cytosol]

2. L arabinitol transport via passive diffusion
   L Arabinitol [extracellular space] ⇌ L Arabinitol [cytosol]

3. ACYSBMNt
   Acetyl-cystine-bimane [cytosol] ⇌ Acetyl-cystine-bimane [extracellular space]

4. Adenosine transport in via proton symport
   Adenosine [extracellular space] + H+ [extracellular space] → Adenosine [cytosol] + H+ [cytosol]
   Genes: WP_083144879.1

5. Agmatine/putrescine antiporter (periplasm)
   Putrescine [cytosol] + Agmatine [periplasm] ⇌ Agmatine [cytosol] + Putrescine [periplasm]
   Genes: WP_083142712.1

6. L asparagine reversible transport via proton symport
   L-Asparagine [extracellular space] + H+ [extracellular space] ⇌ L-Asparagine [cytosol] + H+ [cytosol]
   Genes: WP_083141488.1

7. L aspartate reversible transport via proton symport
   L-Aspartate [extracellular space] + H+ [extracellular space] ⇌ L-Aspartate [cytosol] + H+ [cytosol]
   Genes: WP_083141488.1 or WP_083145334.1

8. BMNt
   Bimane [cytosol] ⇌ Bimane [extracellular space]

9. R R  butanediol transport
   R R 2 3 Butanediol [cytosol] ⇌ R R 2 3 Butanediol [extracellular space]

10. Butanesulfonate transport via ABC system
   ATP [cytosol] + H2O [cytosol] + Butanesulfonate [extracellular space] → ADP [cytosol] + H+ [cytosol] + Phosphate [cytosol] + Butanesulfonate [cytosol]

11. Calcium efflux  via ABC system, EC 3.6.3, 3.6.3.8
   ATP [cytosol] + Calcium [cytosol] + H2O [cytosol] → ADP [cytosol] + H+ [cytosol] + Phosphate [cytosol] + Calcium [extracellular space]
   Genes: WP_083146748.1

12. Cadmium transport out via ABC system, EC 3.6.3.46
   ATP [cytosol] + Cadmium [cytosol] + H2O [cytosol] → ADP [cytosol] + H+ [cytosol] + Phosphate [cytosol] + Cadmium [extracellular space]
   Genes: WP_083144975.1

13. Cadminum transport out via antiport
   Cadmium [cytosol] + H+ [extracellular space] + Potassium [extracellular space] → H+ [cytosol] + Potassium [cytosol] + Cadmium [extracellular space]
   Genes: WP_083142273.1

14. Oligo-cellulose (6) transport via ABC system
   ATP [cytosol] + H2O [cytosol] + Cellulose (n=6 repeating units) [extracellular space] → ADP [cytosol] + H+ [cytosol] + Phosphate [cytosol] + Cellulose (n=6 repeating units) [cytosol]

15. Choline transport via ABC system
   ATP [cytosol] + H2O [cytosol] + Choline [extracellular space] → ADP [cytosol] + Choline [cytosol] + H+ [cytosol] + Phosphate [cytosol]
   Genes: WP_083142839.1 and WP_083142840.1 and WP_083142841.1 and WP_083142842.1

16. Cobalt (Co+2) transport via diffusion (extracellular to cytoplasm)
   Co2+ [cytosol] ⇌ Co2+ [extracellular space]
   Genes: WP_083144184.1

17. L-carnitine transport via ABC system
   ATP [cytosol] + H2O [cytosol] + L-Carnitine [extracellular space] → ADP [cytosol] + L-Carnitine [cytosol] + H+ [cytosol] + Phosphate [cytosol]
   Genes: WP_083142839.1 and WP_083142840.1 and WP_083142841.1 and WP_083142842.1

18. Cytosine transport in via proton symport
   Cytosine [extracellular space] + H+ [extracellular space] → Cytosine [cytosol] + H+ [cytosol]
   Genes: WP_083144879.1

19. Crotonobetaine transport in via ABC system
   ATP [cytosol] + H2O [cytosol] + Crotonobetaine [extracellular space] → ADP [cytosol] + Crotonobetaine [cytosol] + H+ [cytosol] + Phosphate [cytosol]

20. Diacetyl transport out via proton antiport
   H+ [extracellular space] + Diacetyl [cytosol] → H+ [cytosol] + Diacetyl [extracellular space]

21. D-alanine transport via proton symport
   D-Alanine [extracellular space] + H+ [extracellular space] ⇌ D-Alanine [cytosol] + H+ [cytosol]
   Genes: WP_083141499.1 or WP_083145061.1

22. D-serine transport via proton symport
   H+ [extracellular space] + D-Serine [extracellular space] ⇌ H+ [cytosol] + D-Serine [cytosol]
   Genes: WP_083145061.1

23. Ethanolamine transport inout via proton symport
   Ethanolamine [extracellular space] + H+ [extracellular space] → Ethanolamine [cytosol] + H+ [cytosol]
   Genes: WP_083145045.1

24. Ethanesulfonate transport via ABC system
   ATP [cytosol] + H2O [cytosol] + Ethanesulfonate [extracellular space] → ADP [cytosol] + H+ [cytosol] + Phosphate [cytosol] + Ethanesulfonate [cytosol]

25. Iron (II) transport via ABC system
   ATP [cytosol] + H2O [cytosol] + Fe2+ [extracellular space] → ADP [cytosol] + Fe2+ [cytosol] + H+ [cytosol] + Phosphate [cytosol]
   Genes: WP_083145223.1 or WP_083146420.1 or (WP_083143226.1 and WP_083144197.1) or (WP_083143809.1 and WP_083143810.1 and WP_083146211.1)

26. Iron (III) transport via ABC system, EC 3.6.3.30
   ATP [cytosol] + H2O [cytosol] + Fe3+ [extracellular space] → ADP [cytosol] + Fe3+ [cytosol] + H+ [cytosol] + Phosphate [cytosol]
   Genes: WP_083143226.1 and WP_083144197.1

27. Ferric iron uptake, plasma membrane
   Fe3+ [extracellular space] → Fe3+ [cytosol]
   Genes: WP_083144117.1 and WP_083144118.1 and WP_083144119.1

28. Folate transport via proton simport
   H+ [extracellular space] + Folate [extracellular space] ⇌ H+ [cytosol] + Folate [cytosol]

29. D-fructose transport via PEP:Pyr PTS
   Phosphoenolpyruvate [cytosol] + D-Fructose [extracellular space] → D-Fructose 1-phosphate [cytosol] + Pyruvate [cytosol]
   Genes: WP_083144402.1 or (WP_083144402.1 and WP_083144423.1) or (WP_083144402.1 and WP_083144403.1 and WP_083144423.1)

30. D-fructose transport in via proton symport (periplasm)
   D-Fructose [periplasm] + H+ [periplasm] → D-Fructose [cytosol] + H+ [cytosol]
   Genes: WP_083144493.1

31. Fumarate reversible transport via symport
   Fumarate [extracellular space] + H+ [extracellular space] ⇌ Fumarate [cytosol] + H+ [cytosol]
   Genes: WP_083143286.1 or WP_083144050.1 or WP_083145334.1

32. Galactitol transport via PEP:Pyr PTS
   Phosphoenolpyruvate [cytosol] + Galactitol [extracellular space] → Galactitol 1-phosphate [cytosol] + Pyruvate [cytosol]

33. D-glucose transport via ABC system, EC 3.6.3.17
   ATP [cytosol] + H2O [cytosol] + D-Glucose [extracellular space] → ADP [cytosol] + D-Glucose [cytosol] + H+ [cytosol] + Phosphate [cytosol]
   Genes: WP_083145892.1 and WP_083145893.1 and WP_083145894.1

34. D-gluconate transport via proton symport, reversible
   D-Gluconate [extracellular space] + H+ [extracellular space] ⇌ D-Gluconate [cytosol] + H+ [cytosol]
   Genes: WP_083142584.1 or WP_083142593.1

35. D-glucuronate transport via proton symport, reversible
   D-Glucuronate [extracellular space] + H+ [extracellular space] ⇌ D-Glucuronate [cytosol] + H+ [cytosol]

36. L-glutamine transport via ABC system, EC 3.6.3.21
   ATP [cytosol] + H2O [cytosol] + L-Glutamine [extracellular space] → ADP [cytosol] + L-Glutamine [cytosol] + H+ [cytosol] + Phosphate [cytosol]
   Genes: (WP_083142858.1 and WP_083142995.1) or (WP_083143723.1 and WP_083145688.1 and WP_083145689.1)

37. L-glutamate transport via ABC system, EC 3.6.3.21
   ATP [cytosol] + H2O [cytosol] + L-Glutamate [extracellular space] → ADP [cytosol] + L-Glutamate [cytosol] + H+ [cytosol] + Phosphate [cytosol]
   Genes: WP_083143291.1 and WP_083143723.1

38. L glutamate transport via proton symport  reversible
   L-Glutamate [extracellular space] + H+ [extracellular space] ⇌ L-Glutamate [cytosol] + H+ [cytosol]
   Genes: WP_083141488.1 or WP_083145334.1

39. Glucan transport via ATP transporter
   ATP [cytosol] + H2O [cytosol] + Beta-1,3/1,4-glucan (Barley, n=6, Glc beta1->3,4 Glc) [extracellular space] → ADP [cytosol] + H+ [cytosol] + Phosphate [cytosol] + Beta-1,3/1,4-glucan (Barley, n=6, Glc beta1->3,4 Glc) [cytosol]

40. Glucan transport via ATP transporter
   ATP [cytosol] + H2O [cytosol] + Beta-1,3/1,4-glucan (Barley, n=4, Glc beta1->3,4 Glc) [extracellular space] → ADP [cytosol] + H+ [cytosol] + Phosphate [cytosol] + Beta-1,3/1,4-glucan (Barley, n=4, Glc beta1->3,4 Glc) [cytosol]

41. Na+/glutamate symport
   L-Glutamate [extracellular space] + Sodium [extracellular space] → L-Glutamate [cytosol] + Sodium [cytosol]
   Genes: WP_083145334.1

42. Glycine betaine transport via ABC system
   ATP [cytosol] + H2O [cytosol] + Glycine betaine [extracellular space] → ADP [cytosol] + Glycine betaine [cytosol] + H+ [cytosol] + Phosphate [cytosol]
   Genes: WP_083142839.1 and WP_083142840.1 and WP_083142841.1 and WP_083142842.1

43. Glycine betaine transport via proton symport, reversible
   Glycine betaine [extracellular space] + H+ [extracellular space] ⇌ Glycine betaine [cytosol] + H+ [cytosol]
   Genes: WP_083143097.1

44. Hexadecanoate transport via proton symport
   H+ [periplasm] + Hexadecanoate (n-C16:0) [periplasm] → H+ [cytosol] + Hexadecanoate (n-C16:0) [cytosol]
   Genes: WP_083143211.1

45. Hexanesulfonate transport via ABC system
   ATP [cytosol] + H2O [cytosol] + Hexanesulfonate [extracellular space] → ADP [cytosol] + H+ [cytosol] + Phosphate [cytosol] + Hexanesulfonate [cytosol]

46. L histidine reversible transport via proton symport
   H+ [extracellular space] + L-Histidine [extracellular space] ⇌ H+ [cytosol] + L-Histidine [cytosol]
   Genes: WP_083142089.1

47. L isoleucine reversible transport via proton symport
   H+ [extracellular space] + L-Isoleucine [extracellular space] ⇌ H+ [cytosol] + L-Isoleucine [cytosol]
   Genes: WP_083146685.1 and WP_083146686.1

48. Inosine transport in via proton symport
   H+ [extracellular space] + Inosine [extracellular space] → H+ [cytosol] + Inosine [cytosol]
   Genes: WP_083144879.1

49. Inositol transport in via proton symport
   H+ [extracellular space] + Myo-Inositol [extracellular space] ⇌ H+ [cytosol] + Myo-Inositol [cytosol]
   Genes: WP_083142455.1

50. Isethionate transport via ABC system
   ATP [cytosol] + H2O [cytosol] + Isethionate [extracellular space] → ADP [cytosol] + H+ [cytosol] + Phosphate [cytosol] + Isethionate [cytosol]

51. Potassium ABC transporter, EC 3.6.3.12
   ATP [cytosol] + H2O [cytosol] + Potassium [extracellular space] → ADP [cytosol] + H+ [cytosol] + Potassium [cytosol] + Phosphate [cytosol]
   Genes: WP_083144105.1 and WP_083144106.1 and WP_083144107.1

52. Potassium transport via uniport (facilitated diffusion)
   Potassium [extracellular space] → Potassium [cytosol]
   Genes: WP_083143062.1

53. L leucine reversible transport via proton symport
   H+ [extracellular space] + L-Leucine [extracellular space] ⇌ H+ [cytosol] + L-Leucine [cytosol]
   Genes: WP_083146685.1 and WP_083146686.1

54. Laminoribiose transport via ABC-transporter
   ATP [cytosol] + H2O [cytosol] + Laminaribiose [extracellular space] → ADP [cytosol] + H+ [cytosol] + Phosphate [cytosol] + Laminaribiose [cytosol]

55. L malate reversible transport via proton symport
   H+ [extracellular space] + L-Malate [extracellular space] ⇌ H+ [cytosol] + L-Malate [cytosol]
   Genes: WP_083143286.1 or WP_083144050.1 or WP_083145334.1

56. Maltose transport via ABC system, EC 3.6.3.19
   ATP [cytosol] + H2O [cytosol] + Maltose [extracellular space] → ADP [cytosol] + H+ [cytosol] + Maltose [cytosol] + Phosphate [cytosol]
   Genes: WP_083145892.1 and WP_083145893.1 and WP_083145894.1

57. MALTHPabc
   ATP [cytosol] + H2O [cytosol] + Maltoheptaose [extracellular space] → ADP [cytosol] + H+ [cytosol] + Maltoheptaose [cytosol] + Phosphate [cytosol]
   Genes: WP_083145892.1 and WP_083145893.1 and WP_083145894.1

58. Magnesium transport via ABC system, EC 3.6.3.2
   ATP [cytosol] + H2O [cytosol] + Magnesium [extracellular space] → ADP [cytosol] + H+ [cytosol] + Magnesium [cytosol] + Phosphate [cytosol]
   Genes: WP_083144978.1

59. Magnesium transport in/out via permease (no H+)
   Magnesium [extracellular space] → Magnesium [cytosol]
   Genes: WP_083141577.1 or WP_083144184.1 or WP_083146402.1

60. Manganese transport in via proton symport
   H+ [extracellular space] + Mn2+ [extracellular space] → H+ [cytosol] + Mn2+ [cytosol]
   Genes: WP_083144654.1 or WP_083145135.1

61. Molybdate transport via ABC system, EC 3.6.3.29
   ATP [cytosol] + H2O [cytosol] + Molybdate [extracellular space] → ADP [cytosol] + H+ [cytosol] + Molybdate [cytosol] + Phosphate [cytosol]

62. Sodium proton antiporter (H:NA is 2)
   Sodium [cytosol] + 2 H+ [extracellular space] → 2 H+ [cytosol] + Sodium [extracellular space]
   Genes: WP_083146304.1

63. Ammonia ireversible transport (periplasm)
   H+ [periplasm] + Ammonium [periplasm] → H+ [cytosol] + Ammonium [cytosol]
   Genes: WP_083146430.1

64. Nitrate transport in via nitrite antiport
   Nitrite [cytosol] + Nitrate [extracellular space] → Nitrate [cytosol] + Nitrite [extracellular space]
   Genes: WP_083146360.1

65. O-antigen unit (O5) translocase
   H+ [periplasm] + Undecaprenyl diphosphate galactose-rhamnose-mannose-abequose-acetyl [cytosol] → H+ [cytosol] + Undecaprenyl diphosphate galactose-rhamnose-mannose-abequose-acetyl [periplasm]

66. O-antigen unit (O5) translocase
   Undecaprenyl diphosphate galactose-rhamnose-mannose-abequose-acetyl [periplasm] → Undecaprenyl diphosphate galactose-rhamnose-mannose-abequose-acetyl [extracellular space]

67. Pdima translocase
   Phthiocerol dimycocerosate A (Mtb) [cytosol] → Phthiocerol dimycocerosate A (Mtb) [extracellular space]
   Genes: WP_083145307.1

68. Phosphate transport via ABC system, EC 3.6.3.27
   ATP [cytosol] + H2O [cytosol] + Phosphate [extracellular space] → ADP [cytosol] + H+ [cytosol] + 2 Phosphate [cytosol]
   Genes: WP_083141749.1

69. Ppdima translocase
   Phenol phthiocerol dimycocerosate (Mtb) [cytosol] → Phenol phthiocerol dimycocerosate (Mtb) [extracellular space]
   Genes: WP_083145307.1

70. L-proline transport via ABC system
   ATP [cytosol] + H2O [cytosol] + L-Proline [extracellular space] → ADP [cytosol] + H+ [cytosol] + Phosphate [cytosol] + L-Proline [cytosol]
   Genes: WP_083142839.1 and WP_083142840.1 and WP_083142841.1 and WP_083142842.1

71. D-ribose transport via ABC system, EC 3.6.3.17
   ATP [cytosol] + H2O [cytosol] + D-Ribose [extracellular space] → ADP [cytosol] + H+ [cytosol] + Phosphate [cytosol] + D-Ribose [cytosol]
   Genes: (WP_083145892.1 and WP_083145893.1 and WP_083145894.1) or (WP_083141223.1 and WP_083141224.1 and WP_083141225.1 and WP_083141226.1)

72. L serine reversible transport via proton symport
   H+ [extracellular space] + L-Serine [extracellular space] ⇌ H+ [cytosol] + L-Serine [cytosol]
   Genes: WP_083141488.1

73. SKMt2
   H+ [extracellular space] + Shikimate [extracellular space] ⇌ H+ [cytosol] + Shikimate [cytosol]
   Genes: WP_083142826.1

74. Sulfate transport in via proton symport
   H+ [extracellular space] + Sulfate [extracellular space] → H+ [cytosol] + Sulfate [cytosol]
   Genes: WP_083143214.1

75. Spermidine transport via ABC system, EC 3.6.3.31
   ATP [cytosol] + H2O [cytosol] + Spermidine [extracellular space] → ADP [cytosol] + H+ [cytosol] + Phosphate [cytosol] + Spermidine [cytosol]

76. Sulfur diffusion
   Sulfur [extracellular space] ⇌ Sulfur [cytosol]
   Genes: none (spontaneous)

77. Sulfoacetate transport via ABC system
   ATP [cytosol] + H2O [cytosol] + Sulfoacetate [extracellular space] → ADP [cytosol] + H+ [cytosol] + Phosphate [cytosol] + Sulfoacetate [cytosol]

78. Sulfate transport via ABC system, EC 3.6.3.25
   ATP [cytosol] + H2O [cytosol] + Sulfate [extracellular space] → ADP [cytosol] + H+ [cytosol] + Phosphate [cytosol] + Sulfate [cytosol]
   Genes: WP_083145191.1 and WP_083145192.1 and WP_083145193.1 and WP_083145195.1

79. Taurine transport via ABC system, EC 3.6.3.36
   ATP [cytosol] + H2O [cytosol] + Taurine [extracellular space] → ADP [cytosol] + H+ [cytosol] + Phosphate [cytosol] + Taurine [cytosol]
   Genes: WP_083144377.1 and WP_083144378.1 and WP_083144379.1

80. Trehalose  transport via ABC system
   ATP [cytosol] + H2O [cytosol] + Trehalose [extracellular space] → ADP [cytosol] + H+ [cytosol] + Phosphate [cytosol] + Trehalose [cytosol]
   Genes: WP_083145892.1 and WP_083145893.1 and WP_083145894.1

81. Thiosulfate transport via ABC system, EC 3.6.3.25
   ATP [cytosol] + H2O [cytosol] + Thiosulfate [extracellular space] → ADP [cytosol] + H+ [cytosol] + Phosphate [cytosol] + Thiosulfate [cytosol]
   Genes: WP_083145191.1 and WP_083145192.1 and WP_083145193.1 and WP_083145195.1

82. Uracil transport in via proton symport
   H+ [extracellular space] + Uracil [extracellular space] → H+ [cytosol] + Uracil [cytosol]
   Genes: WP_083142436.1

83. Urate permease
   H+ [extracellular space] + Urate [extracellular space] ⇌ H+ [cytosol] + Urate [cytosol]

84. L valine reversible transport via proton symport
   H+ [extracellular space] + L-Valine [extracellular space] ⇌ H+ [cytosol] + L-Valine [cytosol]
   Genes: WP_083146685.1 and WP_083146686.1

85. Xanthine transport in via proton symport
   H+ [extracellular space] + Xanthine [extracellular space] → H+ [cytosol] + Xanthine [cytosol]
   Genes: WP_083142513.1

86. Xylotriose ABC transport
   ATP [cytosol] + H2O [cytosol] + Xylotriose [extracellular space] → ADP [cytosol] + H+ [cytosol] + Phosphate [cytosol] + Xylotriose [cytosol]

87. D-xylose transport via ABC system
   ATP [cytosol] + H2O [cytosol] + D-Xylose [extracellular space] → ADP [cytosol] + H+ [cytosol] + Phosphate [cytosol] + D-Xylose [cytosol]
   Genes: (WP_083141228.1 and WP_083141229.1 and WP_083141976.1) or (WP_083142706.1 and WP_083143582.1 and WP_083146455.1) or (WP_083145892.1 and WP_083145893.1 and WP_083145894.1)

88. Xylobiose ABC transport
   ATP [cytosol] + H2O [cytosol] + Xylobiose [extracellular space] → ADP [cytosol] + H+ [cytosol] + Phosphate [cytosol] + Xylobiose [cytosol]

89. Citrate transport in via Zn complex
   Citrate [extracellular space] + H+ [extracellular space] + Zinc [extracellular space] → Citrate [cytosol] + H+ [cytosol] + Zinc [cytosol]

90. Zinc transport out via antiport
   Zinc [cytosol] + H+ [extracellular space] + Potassium [extracellular space] → H+ [cytosol] + Potassium [cytosol] + Zinc [extracellular space]
   Genes: WP_083142273.1

91. Copper transport via ABC system, EC 3.6.3.4
   ATP [cytosol] + H2O [cytosol] + Cu2+ [extracellular space] → ADP [cytosol] + Cu2+ [cytosol] + H+ [cytosol] + Phosphate [cytosol]
   Genes: WP_083144221.1

92. Copper export via ATPase, EC 3.6.3.4
   ATP [cytosol] + Cu2+ [cytosol] + H2O [cytosol] → ADP [cytosol] + H+ [cytosol] + Phosphate [cytosol] + Cu2+ [extracellular space]
   Genes: WP_083144221.1 or WP_083146276.1

Genes: WP_083144879.1, WP_083142712.1, WP_083141488.1, WP_083145334.1, WP_083146748.1, WP_083144975.1, WP_083142273.1, WP_083142839.1, WP_083142840.1, WP_083142841.1, WP_083142842.1, WP_083144184.1, WP_083144221.1, WP_083146276.1, WP_083141499.1, WP_083145061.1, WP_083145045.1, WP_083145223.1, WP_083146420.1, WP_083143226.1, WP_083144197.1, WP_083143809.1, WP_083143810.1, WP_083146211.1, WP_083144117.1, WP_083144118.1, WP_083144119.1, WP_083144402.1, WP_083144423.1, WP_083144403.1, WP_083144493.1, WP_083143286.1, WP_083144050.1, WP_083145892.1, WP_083145893.1, WP_083145894.1, WP_083142584.1, WP_083142593.1, WP_083142858.1, WP_083142995.1, WP_083143723.1, WP_083145688.1, WP_083145689.1, WP_083143291.1, WP_083143097.1, WP_083143211.1, WP_083142089.1, WP_083146685.1, WP_083146686.1, WP_083142455.1, WP_083144105.1, WP_083144106.1, WP_083144107.1, WP_083143062.1, WP_083144978.1, WP_083141577.1, WP_083146402.1, WP_083144654.1, WP_083145135.1, WP_083146304.1, WP_083146430.1, WP_083146360.1, WP_083145307.1, WP_083141749.1, WP_083141223.1, WP_083141224.1, WP_083141225.1, WP_083141226.1, WP_083142826.1, WP_083143214.1, WP_083145191.1, WP_083145192.1, WP_083145193.1, WP_083145195.1, WP_083144377.1, WP_083144378.1, WP_083144379.1, WP_083142436.1, WP_083142513.1, WP_083141228.1, WP_083141229.1, WP_083141976.1, WP_083142706.1, WP_083143582.1, WP_083146455.1